Organism: Tsukamurella pulmonis. Proteins placed by automatic annotation (unreviewed entries).

Sub-pathway: succinyl-CoA from 2-oxoglutarate (dehydrogenase route)
Step 1 of 1: dihydrolipoyllysine-residue succinyltransferase (EC 2.3.1.61); oxoglutarate dehydrogenase (succinyl-transferring) (EC 1.2.4.2). Genes: SAMN04489765_1508 (A0A1H1D4A6)
  N(6)-[(R)-dihydrolipoyl]-L-lysyl-[protein] + succinyl-CoA = N(6)-[(R)-S(8)-succinyldihydrolipoyl]-L-lysyl-[protein] + CoA [RHEA:15213]
  N(6)-[(R)-lipoyl]-L-lysyl-[protein] + 2-oxoglutarate + H(+) = N(6)-[(R)-S(8)-succinyldihydrolipoyl]-L-lysyl-[protein] + CO2 [RHEA:12188]

Sub-pathway: succinate from succinyl-CoA (ligase route)
Step 1 of 1: succinate--CoA ligase (ADP-forming) (EC 6.2.1.5); succinate--CoA ligase (GDP-forming) (EC 6.2.1.4). Genes: sucD (SAMN04489765_3898, A0A1H1H7X6), sucC (SAMN04489765_3899, A0A1H1H896)
  succinate + ATP + CoA = succinyl-CoA + ADP + phosphate [RHEA:17661]
  GTP + succinate + CoA = succinyl-CoA + GDP + phosphate [RHEA:22120]

Sub-pathway: fumarate from succinate (eukaryal route)
Step 1 of 1: succinate dehydrogenase (EC 1.3.5.1). Genes: SAMN04489765_3654 (A0A1H1GXY5)
  a quinone + succinate = fumarate + a quinol [RHEA:40523]

Sub-pathway: (S)-malate from fumarate
Step 1 of 1: fumarate hydratase (EC 4.2.1.2). Genes: fumC (SAMN04489765_1350, A0A1H1CS18)
  (S)-malate = fumarate + H2O [RHEA:12460]

Sub-pathway: oxaloacetate from (S)-malate (quinone route)
Step 1 of 1: malate dehydrogenase (quinone) (EC 1.1.5.4). Genes: mqo (SAMN04489765_1576, A0A1H1D6S1), mqo (SAMN04489765_1956, A0A1H1DYR7)
  (S)-malate + a quinone = a quinol + oxaloacetate [RHEA:46012]

Sub-pathway: isocitrate from oxaloacetate
Step 1 of 2: citrate synthase (unknown stereospecificity) (EC 2.3.3.16); citrate (Si)-synthase (EC 2.3.3.1). Genes: SAMN04489765_1996 (A0A1H1E263), SAMN04489765_3965 (A0A1H1HA09)
  oxaloacetate + acetyl-CoA + H2O = citrate + CoA + H(+) [RHEA:16845]
Step 2 of 2: aconitate hydratase (EC 4.2.1.3); 2-methylisocitrate dehydratase (EC 4.2.1.99). Genes: SAMN04489765_2342 (A0A1H1ESM2)
  citrate = D-threo-isocitrate [RHEA:10336]
  (2S,3R)-3-hydroxybutane-1,2,3-tricarboxylate = 2-methyl-cis-aconitate + H2O [RHEA:17941]

Not placed at a step:
Other members. Genes: SAMN04489765_1997 (A0A1H1E245), SAMN04489765_3973 (A0A1H1HA95)

Pathway: tricarboxylic acid cycle (carbohydrate metabolism) in Tsukamurella pulmonis.
